Organism: Oryza meridionalis
Source: PlantRegMap (part 1 of 2)
Method: promoter scan with the factor's binding motif, no further support

Genes with the motif in their promoter (2750):
OMERI02G22020, OMERI08G01800, OMERI02G22590, OMERI12G08700, OMERI03G04710, OMERI07G21600, OMERI11G11940, OMERI06G03130, OMERI03G14150, OMERI04G24880, OMERI12G04510, OMERI08G17410, OMERI07G08240, OMERI07G23270, OMERI09G07850, OMERI06G26260, OMERI10G14770, OMERI06G11340, OMERI01G25130, OMERI05G09260, OMERI11G12870, OMERI02G16180, OMERI07G06880, OMERI11G04750, OMERI12G04360,
OMERI09G05920, OMERI07G03720, OMERI07G03760, OMERI08G13980, OMERI07G09960, OMERI10G03290, OMERI02G03420, OMERI02G00990, OMERI03G26910, OMERI04G24560, OMERI08G04690, OMERI01G07870, OMERI05G17590, OMERI11G05120, OMERI07G04110, OMERI09G11580, OMERI06G13950, OMERI07G00840, OMERI03G23340, OMERI02G11780, OMERI07G11210, OMERI12G04550, OMERI08G18230, OMERI08G03230, OMERI10G13940,
OMERI07G23250, OMERI01G40040, OMERI08G10560, OMERI05G14000, OMERI03G13100, OMERI07G11120, OMERI08G05460, OMERI06G13790, OMERI03G27670, OMERI07G02960, OMERI07G14850, OMERI06G21170, OMERI01G38380, OMERI07G05820, OMERI04G03190, OMERI01G05530, OMERI05G11290, OMERI06G20480, OMERI04G01600, OMERI12G05670, OMERI01G32950, OMERI04G06370, OMERI01G36450, OMERI06G16080, OMERI02G13970,
OMERI03G36970, OMERI02G28270, OMERI03G27580, OMERI03G31780, OMERI03G37530, OMERI08G08100, OMERI02G22780, OMERI06G06730, OMERI01G36030, OMERI12G05510, OMERI01G31640, OMERI03G14970, OMERI07G10490, OMERI02G15330, OMERI01G37630, OMERI02G17440, OMERI04G00630, OMERI12G13480, OMERI03G06020, OMERI08G17310, OMERI11G14730, OMERI08G15580, OMERI02G28470, OMERI12G07410, OMERI04G08650,
OMERI10G07010, OMERI11G17420, OMERI02G21350, OMERI07G06720, OMERI05G15230, OMERI03G29240, OMERI11G04260, OMERI07G09380, OMERI08G02370, OMERI03G12080, NCRNA_7045, OMERI05G08130, OMERI01G04240, OMERI02G33390, OMERI06G27720, OMERI04G06670, OMERI09G03800, OMERI02G25890, OMERI02G02070, OMERI11G16010, OMERI03G31200, OMERI11G06400, OMERI01G04660, OMERI01G09650, OMERI09G12860,
OMERI08G02270, OMERI08G18160, OMERI01G22810, OMERI07G20790, OMERI01G23450, OMERI01G19270, OMERI12G10990, OMERI12G12340, OMERI01G41510, OMERI12G09370, OMERI03G23430, OMERI03G05400, OMERI03G12460, OMERI05G22670, OMERI02G23360, OMERI07G03110, OMERI01G09960, OMERI04G23830, OMERI04G13280, OMERI12G12230, OMERI12G13330, OMERI09G11680, OMERI12G00070, OMERI03G04020, OMERI07G17660,
OMERI01G19220, OMERI02G32540, OMERI02G20360, OMERI02G35140, OMERI08G09580, OMERI02G22840, OMERI06G08590, OMERI11G11990, OMERI11G12820, OMERI11G10590, OMERI12G03910, OMERI12G06990, TRNA_143, OMERI02G01830, OMERI02G17740, OMERI01G17600, OMERI03G19860, OMERI07G16940, OMERI04G21620, OMERI01G25150, OMERI02G27580, OMERI11G16190, OMERI03G25480, OMERI07G02060, NCRNA_518,
OMERI09G01820, OMERI08G02470, OMERI03G13460, OMERI10G04460, OMERI09G03090, OMERI01G00650, OMERI01G18100, OMERI07G23560, OMERI01G23950, OMERI03G19020, OMERI05G19870, OMERI11G02330, OMERI05G22690, OMERI01G10890, OMERI07G03270, OMERI04G16740, OMERI02G16750, OMERI03G32760, OMERI12G12590, OMERI05G11160, OMERI06G11510, OMERI05G11690, OMERI03G29270, OMERI02G12500, OMERI11G03630,
OMERI09G06530, OMERI01G03610, OMERI07G15850, OMERI04G05250, OMERI02G23170, OMERI01G33330, OMERI05G20500, OMERI06G09510, OMERI12G11440, OMERI02G00680, OMERI11G16870, OMERI03G33480, OMERI01G27130, OMERI04G24910, OMERI03G34190, OMERI06G27590, OMERI06G27990, OMERI05G23500, OMERI07G02300, OMERI07G20400, OMERI08G06700, OMERI07G18870, OMERI12G11460, OMERI01G02390, OMERI01G03650,
OMERI05G01350, NCRNA_985, OMERI11G18160, OMERI12G09040, OMERI06G09660, OMERI01G06390, OMERI02G17410, OMERI07G21450, OMERI02G04580, OMERI12G11430, OMERI03G08070, OMERI02G15700, OMERI08G02060, OMERI06G12900, OMERI07G11280, OMERI03G35590, OMERI01G32570, NCRNA_7023, TRNA_146, OMERI08G01920, OMERI10G03480, OMERI02G18400, OMERI09G12090, OMERI03G14980, OMERI01G25020,
OMERI08G06940, OMERI04G16820, OMERI02G25240, NCRNA_875, OMERI01G26350, OMERI11G09610, OMERI01G06400, OMERI01G22880, OMERI04G21040, OMERI08G14980, OMERI12G13300, OMERI07G13090, OMERI10G03880, OMERI06G01910, OMERI01G09190, OMERI02G11260, OMERI11G18000, OMERI08G15170, OMERI09G07510, OMERI01G13950, OMERI01G41910, OMERI11G19350, OMERI01G02170, NCRNA_988, OMERI04G05840,
OMERI06G16980, OMERI03G31750, OMERI10G11240, OMERI11G07590, OMERI11G02400, OMERI03G32720, OMERI02G35970, OMERI12G11580, OMERI03G26590, OMERI10G12800, OMERI05G20210, OMERI08G04100, OMERI09G12750, OMERI02G03940, OMERI09G09930, OMERI01G23090, OMERI01G22230, OMERI01G08190, OMERI05G18500, OMERI02G19130, OMERI11G15700, NCRNA_7100, OMERI08G03580, OMERI08G08320, OMERI03G27140,
OMERI02G03500, OMERI08G09930, OMERI11G08000, OMERI01G02860, OMERI01G08690, OMERI04G01220, OMERI03G12810, OMERI06G03240, OMERI01G16070, OMERI09G08100, OMERI01G42300, OMERI05G17390, OMERI08G02030, OMERI01G09180, OMERI07G05310, OMERI03G08320, OMERI10G06460, OMERI01G09120, OMERI09G13000, OMERI08G11630, OMERI11G05720, OMERI03G02330, OMERI01G14610, OMERI02G20240, OMERI04G02300,
OMERI11G14750, OMERI10G03980, OMERI04G18230, OMERI05G16330, OMERI03G11180, OMERI06G03200, OMERI03G17760, OMERI08G01830, OMERI03G32950, OMERI03G06000, OMERI03G34290, OMERI06G20670, OMERI01G02410, OMERI03G14190, OMERI02G25450, OMERI10G12630, OMERI02G33720, OMERI06G19150, OMERI04G10790, OMERI10G07050, OMERI09G13720, OMERI03G11540, OMERI03G06250, OMERI04G07270, OMERI06G10080,
OMERI10G05420, OMERI01G05140, PFK, OMERI08G14700, OMERI02G34160, OMERI03G11010, OMERI12G15050, OMERI03G34020, OMERI03G29840, OMERI12G04830, OMERI01G04500, OMERI01G20630, OMERI02G21370, OMERI04G00640, OMERI03G24750, OMERI12G14790, OMERI05G16320, OMERI05G17250, OMERI11G15260, OMERI09G12820, OMERI06G16400, OMERI06G19300, OMERI01G41550, EIF6, OMERI11G08090,
OMERI06G02090, OMERI03G00140, OMERI03G21660, OMERI02G24940, OMERI03G13000, OMERI10G10110, OMERI01G20110, OMERI07G19790, OMERI03G00310, OMERI01G09200, OMERI01G22130, OMERI11G15310, OMERI02G35890, OMERI03G29360, OMERI06G04830, OMERI02G34920, OMERI07G23080, OMERI05G07420, OMERI11G13200, OMERI03G32450, OMERI10G13790, OMERI02G27610, OMERI01G37750, OMERI11G16200, OMERI11G11570,
OMERI10G03050, OMERI03G00890, OMERI07G19110, OMERI07G03830, OMERI07G17820, OMERI07G10650, OMERI03G35360, OMERI02G23930, OMERI04G25970, OMERI02G20370, OMERI08G06240, OMERI03G05200, OMERI02G30040, OMERI03G31110, OMERI01G26360, OMERI01G13690, OMERI01G03810, OMERI02G03760, OMERI02G32360, OMERI01G38420, OMERI07G20350, OMERI11G13140, OMERI09G14780, OMERI10G07140, OMERI08G16290,
OMERI07G20080, OMERI02G32850, OMERI04G21010, OMERI08G08340, OMERI01G05780, OMERI03G33980, OMERI05G10090, OMERI07G04620, OMERI03G32810, OMERI01G10940, OMERI01G00660, OMERI06G00840, OMERI01G05470, OMERI02G17620, NCRNA_423, OMERI03G17330, OMERI08G15490, OMERI03G18460, OMERI03G14000, OMERI09G07940, OMERI03G00880, OMERI08G14870, OMERI12G04100, OMERI10G08500, LSM5,
OMERI04G15350, OMERI05G18770, OMERI01G05450, OMERI02G25570, OMERI06G22690, OMERI05G21530, OMERI11G13210, OMERI06G20970, OMERI04G25220, OMERI05G04390, NCRNA_6999, OMERI02G07400, OMERI01G26240, OMERI08G17170, OMERI09G03280, OMERI01G25120, OMERI02G29820, OMERI07G18820, OMERI06G25720, OMERI03G36620, OMERI02G20220, OMERI08G17650, OMERI03G29830, NCRNA_397, OMERI12G12970,
OMERI02G31930, OMERI09G04370, OMERI05G22930, OMERI04G17020, OMERI12G01810, OMERI02G27690, OMERI01G34110, OMERI04G18710, OMERI03G26080, OMERI11G15340, OMERI06G27710, OMERI05G17100, OMERI06G22030, OMERI05G24100, OMERI04G00040, OMERI10G02170, OMERI05G23080, OMERI11G07300, OMERI04G20360, OMERI02G33400, OMERI11G00430, OMERI03G12050, OMERI12G10910, OMERI02G32230, OMERI01G16260,
OMERI08G15710, OMERI04G15930, OMERI02G24120, OMERI01G24860, OMERI01G00830, OMERI08G01330, OMERI06G24590, OMERI05G13370, OMERI08G16110, OMERI01G05940, OMERI06G26160, OMERI04G13940, OMERI01G27160, OMERI04G12840, OMERI01G12770, OMERI04G00100, OMERI08G10430, OMERI11G01240, OMERI10G10200, OMERI03G15220, OMERI04G25130, OMERI01G25680, OMERI02G06360, OMERI07G17240, OMERI02G33690,
OMERI05G13260, OMERI06G07360, OMERI02G34500, OMERI03G14960, OMERI05G03260, OMERI07G12430, OMERI07G09080, OMERI10G10950, OMERI06G14120, OMERI01G23540, OMERI04G07670, OMERI10G11390, OMERI07G18360, OMERI06G21230, OMERI08G02020, OMERI12G13700, OMERI11G14210, OMERI02G22760, OMERI01G02930, OMERI05G06780, OMERI04G14980, OMERI02G01360, OMERI03G30550, OMERI02G29110, OMERI03G13390,
OMERI04G24250, OMERI03G31930, OMERI03G13280, OMERI06G22860, OMERI02G08550, OMERI02G24210, OMERI08G02280, OMERI05G05680, OMERI05G20750, OMERI06G02750, OMERI03G02280, OMERI03G05700, OMERI01G37350, OMERI06G08740, OMERI08G18610, OMERI07G01830, OMERI12G12010, OMERI11G06960, OMERI07G19870, OMERI02G24360, OMERI08G02660, OMERI04G11950, OMERI03G19820, OMERI04G10360, OMERI03G19830,
OMERI04G08970, NCRNA_6686, OMERI04G21910, OMERI09G08740, OMERI05G01390, OMERI08G02240, OMERI01G02950, OMERI09G06740, OMERI01G35550, OMERI04G24720, OMERI06G23260, OMERI08G01750, OMERI10G06890, OMERI02G01620, OMERI02G11720, OMERI11G11860, OMERI06G09910, OMERI01G36390, OMERI04G15390, OMERI08G06920, OMERI01G24360, OMERI04G18270, OMERI10G08430, OMERI09G05350, OMERI08G00940,
OMERI03G06040, TRNA_138, OMERI05G21850, OMERI03G15930, OMERI09G04530, OMERI01G18390, OMERI12G02630, OMERI11G03200, OMERI03G08550, OMERI09G12480, OMERI11G18670, OMERI01G21060, OMERI07G09310, OMERI06G08150, OMERI01G37580, OMERI01G07100, OMERI03G20810, OMERI07G14560, OMERI03G06050, OMERI01G06720, OMERI03G36690, OMERI08G15460, OMERI03G21190, OMERI07G17690, OMERI06G13460,
OMERI03G13010, OMERI02G01120, OMERI05G06370, OMERI07G07560, OMERI08G08890, OMERI08G13520, OMERI08G16840, OMERI04G19340, OMERI09G11650, NCRNA_402, OMERI01G20170, OMERI01G09340, OMERI08G07710, OMERI05G17610, OMERI07G05650, OMERI08G14770, OMERI03G10410, OMERI03G14050, OMERI08G12380, OMERI10G08620, OMERI01G22890, OMERI04G12260, OMERI03G31270, OMERI05G15660, OMERI03G35390,
OMERI07G02000, OMERI12G09190, OMERI07G10640, OMERI01G34210, OMERI03G00480, OMERI10G14560, NCRNA_1674, OMERI11G10150, OMERI04G10910, OMERI01G37810, OMERI02G07420, OMERI01G28540, OMERI03G13290, OMERI03G28830, OMERI10G10310, OMERI10G02390, OMERI08G01420, OMERI04G02850, OMERI10G12700, OMERI06G25990, OMERI01G12900, OMERI03G09470, OMERI01G02660, OMERI01G39660, OMERI02G34260,
OMERI06G18600, OMERI01G01270, OMERI06G00870, OMERI07G05000, OMERI01G13630, OMERI03G14230, OMERI06G08120, OMERI08G15230, OMERI12G10800, OMERI01G36780, OMERI03G25420, OMERI07G13850, OMERI04G24750, OMERI04G07020, OMERI12G11990, OMERI01G03640, OMERI06G03050, OMERI01G34900, OMERI01G09890, OMERI03G13950, OMERI02G05800, OMERI12G12290, OMERI04G18080, OMERI02G16920, OMERI01G14730,
OMERI04G14430, OMERI09G10800, OMERI03G33850, OMERI01G30760, OMERI12G10150, OMERI02G07240, OMERI01G01920, OMERI12G08850, OMERI01G39220, OMERI04G01190, OMERI09G14100, OMERI06G03430, OMERI05G00810, OMERI02G33950, OMERI11G05650, OMERI03G30660, OMERI08G14890, OMERI06G16870, OMERI09G04060, OMERI09G10300, OMERI08G00490, OMERI06G23190, OMERI05G07010, OMERI03G27090, OMERI05G19690,
OMERI01G14910, OMERI03G37830, OMERI02G05190, OMERI01G12600, OMERI02G14140, OMERI04G22600, OMERI08G07090, OMERI03G11880, OMERI02G17710, OMERI01G37990, OMERI01G40900, OMERI03G35710, OMERI07G09780, OMERI02G08470, OMERI01G10880, OMERI11G11670, OMERI02G14780, OMERI03G36800, OMERI03G30870, OMERI04G23190, OMERI02G25480, OMERI06G14450, OMERI02G20540, OMERI08G13130, OMERI05G02890,
OMERI03G03820, OMERI12G07520, OMERI05G14790, OMERI02G32010, OMERI12G11550, OMERI07G16610, OMERI01G39990, OMERI04G21400, OMERI05G02180, OMERI04G15530, OMERI05G04400, OMERI12G10330, OMERI05G02340, OMERI03G10000, OMERI02G29470, OMERI11G14670, OMERI08G04770, OMERI04G13610, OMERI04G22620, OMERI06G19080, OMERI06G07560, OMERI06G01940, OMERI07G23770, OMERI02G19810, OMERI07G12960,
NCRNA_6782, OMERI02G02150, OMERI02G15480, OMERI03G09360, OMERI03G25030, OMERI01G19490, OMERI11G01970, OMERI04G13680, OMERI03G25390, OMERI05G14410, OMERI02G21580, OMERI07G12140, OMERI06G23300, OMERI12G06830, OMERI11G12880, OMERI01G36460, OMERI03G22810, OMERI07G03390, OMERI02G15150, OMERI10G12020, NCRNA_6993, OMERI05G20740, OMERI02G21590, OMERI07G14350, OMERI02G31090,
OMERI11G07370, OMERI05G12560, OMERI07G17930, OMERI01G18870, OMERI07G00180, NCRNA_7011, OMERI05G22650, OMERI07G14150, OMERI09G13340, OMERI02G06220, OMERI01G00190, OMERI07G06830, OMERI01G30400, OMERI02G06040, OMERI09G14770, OMERI10G00160, OMERI03G10070, OMERI07G17300, OMERI07G14580, OMERI12G02340, OMERI04G04790, OMERI01G21200, OMERI07G06050, NCRNA_897, OMERI07G11810,
OMERI04G23840, OMERI02G03430, OMERI05G15150, OMERI03G07670, OMERI02G32170, OMERI03G36200, OMERI04G16840, OMERI06G28030, OMERI03G14680, OMERI12G04250, OMERI03G13850, OMERI11G14510, OMERI09G10340, OMERI05G19030, OMERI03G16160, OMERI08G00720, OMERI12G07510, OMERI05G15960, OMERI10G10290, OMERI07G15240, OMERI02G32020, OMERI06G05220, OMERI03G06130, OMERI02G13050, OMERI01G14320,
OMERI06G01750, OMERI11G05520, NCRNA_1334, OMERI02G30700, OMERI02G16060, OMERI05G11750, OMERI02G01410, OMERI03G12760, OMERI09G02800, OMERI06G19190, OMERI08G00610, OMERI02G05470, OMERI04G10590, OMERI07G15750, OMERI02G07720, OMERI06G13750, OMERI02G20960, OMERI02G11010, OMERI03G19410, OMERI09G07930, OMERI06G04490, OMERI04G11860, OMERI03G12400, OMERI02G31810, OMERI01G19380,
OMERI05G16750, OMERI01G02760, OMERI02G21140, OMERI03G30890, OMERI02G27200, OMERI04G25140, OMERI06G22740, OMERI03G32520, OMERI10G11140, OMERI03G34400, OMERI01G32640, OMERI01G06190, OMERI02G01900, OMERI02G06350, OMERI02G03770, OMERI03G16600, OMERI03G10300, OMERI02G22640, OMERI08G01670, OMERI01G29090, OMERI01G28640, OMERI03G09530, OMERI01G26640, OMERI10G15010, OMERI08G04120,
OMERI03G05630, OMERI01G03620, OMERI02G18720, OMERI01G40570, OMERI02G06750, OMERI03G00590, OMERI05G14580, OMERI03G06910, OMERI02G05180, OMERI12G04000, OMERI12G11240, OMERI08G02650, OMERI03G02600, OMERI10G02560, OMERI08G05110, OMERI08G06630, OMERI05G23210, OMERI06G19950, OMERI03G05710, OMERI01G18600, OMERI10G07650, OMERI07G06240, OMERI03G00750, OMERI01G33640, OMERI06G05970,
OMERI01G06110, OMERI07G11470, OMERI06G07310, OMERI08G03500, OMERI02G33320, OMERI06G10290, OMERI12G12600, NCRNA_401, OMERI02G32290, OMERI01G23440, OMERI03G26920, OMERI07G23730, OMERI01G27920, OMERI01G36300, NCRNA_6831, OMERI07G05670, OMERI03G31890, OMERI06G28000, OMERI06G19530, OMERI07G05300, OMERI11G09620, OMERI10G15290, OMERI03G26040, OMERI02G33580, OMERI11G02350,
OMERI01G35260, OMERI01G26390, OMERI04G07860, OMERI09G14180, OMERI04G04960, OMERI02G01460, OMERI11G02650, OMERI01G05410, OMERI01G06680, OMERI02G09520, OMERI07G11960, OMERI01G02770, OMERI01G01190, OMERI10G00710, OMERI04G10410, OMERI08G01590, OMERI03G07900, OMERI01G29910, OMERI06G11600, OMERI08G16310, OMERI07G23210, OMERI06G06400, OMERI02G10610, OMERI02G26370, OMERI06G23610,
OMERI04G22460, OMERI06G00310, OMERI01G31260, OMERI01G36740, OMERI06G08670, OMERI08G14610, OMERI02G27390, OMERI01G17540, OMERI09G01080, OMERI01G31070, OMERI03G29000, OMERI05G14600, OMERI03G27480, OMERI05G05710, OMERI08G17530, NCRNA_6976, OMERI02G34670, OMERI07G01650, OMERI11G03270, OMERI08G00120, OMERI06G24490, OMERI10G14810, OMERI01G18740, OMERI06G21660, OMERI02G24000,
OMERI01G31620, OMERI05G05220, OMERI04G07000, OMERI02G22470, OMERI04G24070, OMERI10G10490, OMERI03G21850, OMERI06G12830, OMERI11G03710, OMERI06G08230, OMERI09G12070, OMERI03G01620, OMERI03G27020, OMERI09G07140, OMERI05G01690, OMERI06G16520, OMERI01G22930, OMERI01G29230, OMERI03G32080, OMERI12G13140, OMERI06G16690, OMERI03G30650, OMERI07G03330, OMERI04G19710, OMERI07G12920,
OMERI01G39130, OMERI03G27390, OMERI02G35900, OMERI02G01570, OMERI11G18880, OMERI09G08130, OMERI07G12760, OMERI06G12400, OMERI03G16910, OMERI11G17560, OMERI05G18980, OMERI08G17760, OMERI07G14590, OMERI03G19570, OMERI09G01520, OMERI05G07180, OMERI05G14530, OMERI05G22560, OMERI12G10160, OMERI10G12190, OMERI04G00480, OMERI02G13420, OMERI05G01090, OMERI07G19290, OMERI05G04620,
OMERI03G00420, OMERI03G28660, OMERI01G10860, OMERI11G18920, OMERI09G09920, OMERI02G27080, OMERI06G15640, OMERI03G11360, OMERI01G00680, OMERI09G01330, OMERI03G12610, OMERI03G24950, OMERI10G09050, OMERI07G23390, OMERI05G00010, OMERI11G13920, OMERI02G16520, OMERI04G17830, OMERI07G10200, OMERI05G18700, OMERI02G18440, OMERI01G38540, OMERI09G03580, OMERI10G13420, OMERI07G23440,
OMERI08G13970, OMERI09G07460, OMERI02G14800, OMERI03G31370, OMERI07G23430, OMERI04G23790, OMERI05G04770, OMERI08G02860, OMERI04G14410, OMERI11G13240, OMERI12G09200, OMERI06G20300, OMERI05G23780, OMERI07G21640, OMERI05G12050, OMERI05G06380, OMERI10G00960, OMERI03G18340, OMERI02G18040, OMERI02G16510, OMERI11G01250, OMERI11G06980, OMERI04G01340, OMERI01G00130, OMERI03G02320,
OMERI03G27680, OMERI08G05220, NCRNA_1424, OMERI06G07930, OMERI03G01590, OMERI01G11190, OMERI01G05300, OMERI06G09540, OMERI10G10710, OMERI04G13020, OMERI03G29230, OMERI02G06650, OMERI08G04800, OMERI05G17170, OMERI03G11970, OMERI09G12010, OMERI04G26200, OMERI05G06770, OMERI01G27720, OMERI07G20770, OMERI03G18920, OMERI06G04710, OMERI01G37700, OMERI07G03750, OMERI01G26810,
OMERI11G07880, OMERI07G15910, OMERI12G08440, OMERI02G01780, OMERI10G13950, OMERI06G21580, OMERI12G12610, OMERI07G15310, OMERI06G20950, OMERI06G20020, OMERI01G13910, OMERI06G23170, OMERI09G01810, OMERI05G15430, OMERI05G04310, OMERI06G07230, OMERI04G24830, OMERI08G01890, OMERI10G14630, OMERI10G10480, OMERI05G02230, OMERI04G13820, OMERI02G17320, OMERI02G30850, OMERI02G10380,
OMERI03G29960, OMERI01G00550, OMERI06G07850, OMERI02G33550, OMERI07G03980, CYN, OMERI02G23380, OMERI06G16010, OMERI02G03390, OMERI04G17540, OMERI02G30250, OMERI03G10880, OMERI05G07480, OMERI01G31090, OMERI08G09070, OMERI09G10330, OMERI04G10630, OMERI10G09100, OMERI03G13060, NCRNA_543, OMERI02G23420, OMERI05G02510, OMERI02G22130, OMERI02G06830, OMERI11G14490,
OMERI04G19120, OMERI04G14900, OMERI07G01260, OMERI04G15580, OMERI02G16360, OMERI10G14000, OMERI03G19480, OMERI04G20270, OMERI02G00570, OMERI05G19840, OMERI06G16500, OMERI05G22500, OMERI09G01920, OMERI10G09830, OMERI05G01170, OMERI02G18020, OMERI08G06010, OMERI03G13140, OMERI08G11370, OMERI02G12890, OMERI04G03400, OMERI03G14760, OMERI09G10390, OMERI01G07160, OMERI07G16440,
OMERI12G14600, OMERI06G01370, OMERI07G18560, OMERI03G15130, OMERI04G18220, NCRNA_7034, OMERI06G24070, NCRNA_7009, OMERI01G03630, OMERI04G15500, OMERI07G10870, OMERI12G11960, OMERI04G12440, OMERI11G15760, OMERI04G10080, OMERI10G10210, OMERI01G21480, OMERI12G04540, OMERI08G09470, OMERI02G15230, OMERI09G06830, OMERI12G14160, OMERI08G05480, OMERI11G08950, OMERI06G08680,
OMERI04G18200, OMERI02G07260, OMERI01G36680, OMERI07G23000, OMERI03G22800, OMERI08G02360, OMERI05G23510, OMERI02G31510, OMERI01G30630, OMERI09G11960, OMERI08G08540, NCRNA_7008, OMERI01G27000, OMERI06G06260, OMERI03G35920, OMERI11G03490, NCRNA_7016, OMERI01G15670, OMERI01G11200, OMERI07G12120, OMERI05G11120, OMERI11G04930, OMERI04G15090, OMERI08G14310, OMERI04G05710,
OMERI03G35210, OMERI04G11050, OMERI08G05680, OMERI04G25110, OMERI05G15300, OMERI02G03010, OMERI08G03300, OMERI04G23280, OMERI01G10150, OMERI01G25160, OMERI05G14240, OMERI06G20470, OMERI03G03980, OMERI11G13220, OMERI01G36470, OMERI01G41890, OMERI09G09980, OMERI11G16380, OMERI12G03600, OMERI04G05130, OMERI12G11520, OMERI11G17950, OMERI06G28080, OMERI05G15020, OMERI05G06120,
OMERI02G24400, OMERI08G15650, OMERI02G06780, OMERI06G14600, OMERI01G05170, OMERI07G19000, OMERI07G17170, OMERI07G18800, OMERI01G02820, OMERI09G06560, OMERI11G11080, OMERI03G05260, OMERI06G07580, OMERI01G06000, OMERI10G10060, OMERI08G12090, NCRNA_1149, OMERI03G11860, OMERI10G05540, OMERI12G02620, OMERI12G06570, OMERI06G22640, OMERI01G36620, OMERI04G06230, OMERI06G18690,
OMERI06G04100, OMERI02G25850, OMERI06G15030, OMERI02G20800, OMERI11G17430, OMERI01G02810, OMERI03G26510, OMERI07G01850, OMERI05G07170, OMERI08G06530, OMERI02G24600, OMERI11G14520, OMERI03G33930, OMERI05G01900, OMERI11G13130, OMERI09G04180, OMERI06G19360, OMERI12G01510, OMERI01G38940, NCRNA_497, OMERI07G16480, OMERI05G19270, OMERI09G07990, OMERI01G38130, OMERI12G02660,
OMERI05G03540, OMERI02G11430, OMERI03G30300, OMERI12G10860, OMERI06G09800, OMERI05G01380, OMERI11G04890, OMERI10G07970, OMERI01G10640, OMERI10G14040, OMERI12G06400, OMERI07G22090, OMERI06G07790, OMERI06G20800, OMERI01G35640, OMERI08G15370, OMERI08G17510, OMERI05G15800, OMERI04G01590, OMERI08G12450, OMERI01G09000, OMERI01G08680, OMERI03G35460, OMERI05G15170, OMERI05G20340,
OMERI07G18180, OMERI08G01870, OMERI10G15150, OMERI08G14160, OMERI09G03450, OMERI11G10500, OMERI01G01740, OMERI11G10700, OMERI04G22050, OMERI09G06180, OMERI07G01350, OMERI02G26310, TRNA_147, OMERI01G28530, NCRNA_1302, OMERI03G13500, OMERI06G06160, OMERI08G02070, OMERI10G03750, OMERI02G02040, NCRNA_7047, NCRNA_873, OMERI09G10970, OMERI11G16530, OMERI06G11360

Regulon: OMERI08G17330 targets
